Organism: Sunxiuqinia dokdonensis. Proteins placed by automatic annotation (unreviewed entries).

Sub-pathway: glutaryl-CoA from L-lysine
Step 6 of 6: dihydrolipoyllysine-residue succinyltransferase (EC 2.3.1.61). Genes: NC99_13000 (A0A0L8VBY4)
  N(6)-[(R)-dihydrolipoyl]-L-lysyl-[protein] + succinyl-CoA = N(6)-[(R)-S(8)-succinyldihydrolipoyl]-L-lysyl-[protein] + CoA [RHEA:15213]

Pathway: L-lysine degradation via saccharopine pathway (amino-acid degradation) in Sunxiuqinia dokdonensis.
